Sphingolipid metabolism - Aeromonas sp. 2692-1
KEGG pathway aej00600
Organism: Aeromonas sp. 2692-1 (Prokaryotes > Bacteria > other Gammaproteobacteria > Aeromonas)
The steps and any description are KEGG's general ones. This genome's genes are matched to them by orthology.
Class: Metabolism > Lipid metabolism

## Reactions
  Digalactosylceramide => Galactosylceramide. Digalactosylceramide + H2O <=> Galactosylceramide + D-Galactose (R04019, EC 3.2.1.22). Catalysed by alpha-galactosidase: E5E97_14720.
  Lactosylceramide => Glucosylceramide. Lactosylceramide + H2O <=> Glucosylceramide + D-Galactose (R03355, EC 3.2.1.23). Catalysed by beta-galactosidase: E5E97_03275.
  Gangliotriaosylceramide-II3 sulfate => Lactosylceramide sulfate. Gangliotriaosylceramide-II3 sulfate + H2O <=> Lactosylceramide sulfate + N-Acetyl-D-galactosamine (R12963, EC 3.2.1.52). Catalysed by hexosaminidase: E5E97_12735.
  Globoside => alpha-D-Galactosyl-(1->4)-beta-D-galactosyl-(1->4)-beta-D-glucosyl-(1<->1)-ceramide. alpha-D-Galactosyl-(1->4)-beta-D-galactosyl-(1->4)-beta-D-glucosyl-(1<->1)-ceramide + N-Acetyl-D-galactosamine <=> Globoside + H2O (R04184, EC 3.2.1.52). Catalysed by hexosaminidase: E5E97_12735.
  alpha-D-Galactosyl-(1->4)-beta-D-galactosyl-(1->4)-beta-D-glucosyl-(1<->1)-ceramide => Lactosylceramide. alpha-D-Galactosyl-(1->4)-beta-D-galactosyl-(1->4)-beta-D-glucosyl-(1<->1)-ceramide + H2O <=> D-Galactose + Lactosylceramide (R03618, EC 3.2.1.22). Catalysed by alpha-galactosidase: E5E97_14720.
  N-Acetyl-D-galactosaminyl-(N-acetylneuraminyl)-D-galactosyl-D-glucosylceramide => GM3. N-Acetyl-D-galactosaminyl-(N-acetylneuraminyl)-D-galactosyl-D-glucosylceramide + H2O <=> GM3 + N-Acetyl-D-galactosamine (R04586, EC 3.2.1.52). Catalysed by hexosaminidase: E5E97_12735.
  GA2 => Lactosylceramide. GA2 + H2O <=> Lactosylceramide + N-Acetyl-D-galactosamine (R03492, EC 3.2.1.52). Catalysed by hexosaminidase: E5E97_12735.
